# beta-Alanine metabolism - Campylobacter upsaliensis
KEGG pathway cux00410
Organism: Campylobacter upsaliensis (Prokaryotes > Bacteria > Campylobacterota > Campylobacter)
The steps and any description are KEGG's general ones. This genome's genes are matched to them by orthology.
Class: Metabolism > Metabolism of other amino acids

Reactions
* beta-Alanine => Pantothenate. ATP + (R)-Pantoate + beta-Alanine <=> AMP + Diphosphate + Pantothenate (R02473, EC 6.3.2.1). Catalysed by pantoate--beta-alanine ligase: panC (CUP3940_0856).
* L-Aspartate => beta-Alanine. L-Aspartate <=> beta-Alanine + CO2 (R00489, EC 4.1.1.11). Catalysed by aspartate 1-decarboxylase: panD (CUP3940_0570).
